Organism: Pedobacter frigidisoli. Proteins placed by automatic annotation (unreviewed entries).

Other members. Genes: EZ449_10290 (A0A4R0P0J1)

Pathway: purine nucleoside salvage (purine metabolism) in Pedobacter frigidisoli.
